One subsystem of AGORA2 Pseudoalteromonas arctica MelAa3, a genome-scale metabolic model of Pseudoalteromonas arctica MelAa3, version 2.01: 159 reactions.
Reactions are grouped by the subsystem they have in other AGORA2 strains.

1. meso-2,6-Diaminoheptanedioate diffusion extracellular to periplasm
   meso-2,6-Diaminoheptanedioate [extracellular] <=> meso-2,6-Diaminoheptanedioate [periplasm]

2. M-diaminopimelic acid ABC transport, periplasmatic
   meso-2,6-Diaminoheptanedioate [periplasm] + ATP [cytoplasm] + H2O [cytoplasm] => meso-2,6-Diaminoheptanedioate [cytoplasm] + ADP [cytoplasm] + H+ [cytoplasm] + phosphate [cytoplasm]

3. 2-Hydroxyphenylacetate diffusion extracellular to periplasm
   2-Hydroxyphenylacetate [extracellular] <=> 2-Hydroxyphenylacetate [periplasm]

4. 2-Hydroxyphenylacetate transport in via proton symport reversible, periplasmatic
   2-Hydroxyphenylacetate [periplasm] + H+ [periplasm] <=> 2-Hydroxyphenylacetate [cytoplasm] + H+ [cytoplasm]

5. acetoacetate diffusion extracellular to periplasm
   Acetoacetate [extracellular] <=> Acetoacetate [periplasm]

6. Acetoacetate Transport via Proton Symport, periplasmatic
   Acetoacetate [periplasm] + H+ [periplasm] <=> Acetoacetate [cytoplasm] + H+ [cytoplasm]

7. acetate diffusion extracellular to periplasm
   Acetate [extracellular] <=> Acetate [periplasm]

8. acetate transporter, periplasmatic
   Acetate [periplasm] <=> Acetate [cytoplasm]

9. Adenosylcobalamin diffusion extracellular to periplasm
   Adenosylcobalamin [extracellular] <=> Adenosylcobalamin [periplasm]

10. Adenosylcobalamin transport via ABC system, periplasmatic
   Adenosylcobalamin [periplasm] + ATP [cytoplasm] + H2O [cytoplasm] => Adenosylcobalamin [cytoplasm] + ADP [cytoplasm] + H+ [cytoplasm] + phosphate [cytoplasm]

11. 2-Oxoglutarate diffusion extracellular to periplasm
   2-Oxoglutarate [extracellular] <=> 2-Oxoglutarate [periplasm]

12. 2-oxoglutarate reversible transport via symport, periplasmatic
   2-Oxoglutarate [periplasm] + H+ [periplasm] <=> 2-Oxoglutarate [cytoplasm] + H+ [cytoplasm]

13. L-alanine diffusion extracellular to periplasm
   L-alanine [extracellular] <=> L-alanine [periplasm]

14. L-Alanine Reversible Transport via Proton Symport, periplasmatic
   L-alanine [periplasm] + H+ [periplasm] <=> L-alanine [cytoplasm] + H+ [cytoplasm]

15. butyrate diffusion extracellular to periplasm
   Butyrate [extracellular] <=> Butyrate [periplasm]

16. Butyrate Transport via Proton Symport, Reversible, periplasmatic
   Butyrate [periplasm] + H+ [periplasm] <=> Butyrate [cytoplasm] + H+ [cytoplasm]

17. Benzamide transport via proton symport, periplasm
   Benzamide [periplasm] + H+ [periplasm] <=> Benzamide [cytoplasm] + H+ [cytoplasm]

18. beta-glucuronidase reaction product export Benzoate, periplasmatic
   benzoate [cytoplasm] => benzoate [periplasm]

19. benzoate diffusion extracellular to periplasm
   benzoate [extracellular] <=> benzoate [periplasm]

20. calcium(2+) diffusion extracellular to periplasm, EC 3.6.3.8
   calcium(2+) [extracellular] <=> calcium(2+) [periplasm]

21. Calcium transport via proton antiport, irreversible, periplasmatic
   calcium(2+) [periplasm] + H+ [cytoplasm] => calcium(2+) [cytoplasm] + H+ [periplasm]

22. Cob(I)alamin diffusion extracellular to periplasm
   Cob(I)alamin [extracellular] <=> Cob(I)alamin [periplasm]

23. Cob(1)alamin transport via ABC system, periplasmatic, EC 3.6.3.33
   ATP [cytoplasm] + Cob(I)alamin [periplasm] + H2O [cytoplasm] => ADP [cytoplasm] + Cob(I)alamin [cytoplasm] + H+ [cytoplasm] + phosphate [cytoplasm]

24. Cob(II)alamin diffusion extracellular to periplasm
   Cob(II)alamin [extracellular] <=> Cob(II)alamin [periplasm]

25. Cob(II)alamin transport via ABC system, periplasmatic
   ATP [cytoplasm] + Cob(II)alamin [periplasm] + H2O [cytoplasm] => ADP [cytoplasm] + Cob(II)alamin [cytoplasm] + H+ [cytoplasm] + phosphate [cytoplasm]

26. cadmium transport out via ABC system, periplasmatic
   ATP [cytoplasm] + Cadmium [cytoplasm] + H2O [cytoplasm] => ADP [cytoplasm] + Cadmium [periplasm] + H+ [cytoplasm] + phosphate [cytoplasm]

27. cadmium transport out via antiport, reversible, periplasmatic
   Cadmium [cytoplasm] + H+ [periplasm] + potassium [periplasm] <=> Cadmium [periplasm] + H+ [cytoplasm] + potassium [cytoplasm]

28. Cadmium diffusion extracellular to periplasm
   Cadmium [extracellular] <=> Cadmium [periplasm]

29. potassium transport via uniport reversible (facilitated diffusion), periplasmatic
   potassium [periplasm] <=> potassium [cytoplasm]

30. potassium proton antiporter irreversible, periplasmatic
   H+ [periplasm] + potassium [cytoplasm] => H+ [cytoplasm] + potassium [periplasm]

31. potassium diffusion extracellular to periplasm
   potassium [extracellular] <=> potassium [periplasm]

32. ZN2t4, periplasmatic
   H+ [periplasm] + potassium [periplasm] + Zinc [cytoplasm] <=> H+ [cytoplasm] + potassium [cytoplasm] + Zinc [periplasm]

33. Zinc diffusion extracellular to periplasm
   Zinc [extracellular] <=> Zinc [periplasm]

34. cellobiose diffusion extracellular to periplasm
   cellobiose [extracellular] <=> cellobiose [periplasm]

35. Cellobiose transport via ATP transporter, periplasmatic
   ATP [cytoplasm] + cellobiose [periplasm] + H2O [cytoplasm] => ADP [cytoplasm] + cellobiose [cytoplasm] + H+ [cytoplasm] + phosphate [cytoplasm]

36. Choline diffusion extracellular to periplasm
   Choline [extracellular] <=> Choline [periplasm]

37. choline transport via proton symport, reversible, periplasmatic
   Choline [periplasm] + H+ [periplasm] <=> Choline [cytoplasm] + H+ [cytoplasm]

38. Citrate diffusion extracellular to periplasm
   Citrate [extracellular] <=> Citrate [periplasm]

39. citrate transport in via proton symport, periplasmatic
   Citrate [periplasm] + H+ [periplasm] => Citrate [cytoplasm] + H+ [cytoplasm]

40. Chloride diffusion extracellular to periplasm
   Chloride [extracellular] <=> Chloride [periplasm]

41. Major Facilitator(MFS) TCDB:2.A.1.14.6, periplasmatic
   Chloride [periplasm] <=> Chloride [cytoplasm]

42. carbon dioxide diffusion extracellular to periplasm
   CO2 [extracellular] <=> CO2 [periplasm]

43. CO2 Transporter via Diffusion, periplasmatic
   CO2 [periplasm] <=> CO2 [cytoplasm]

44. Co2+ diffusion extracellular to periplasm
   Co2+ [extracellular] <=> Co2+ [periplasm]

45. cobalt transport in/out via permease (no H+), periplasmatic
   Co2+ [cytoplasm] <=> Co2+ [periplasm]

46. Cu2+ diffusion extracellular to periplasm
   Cu2+ [extracellular] <=> Cu2+ [periplasm]

47. Copper transport via ABC system, periplasmatic
   ATP [cytoplasm] + Cu2+ [periplasm] + H2O [cytoplasm] => ADP [cytoplasm] + Cu2+ [cytoplasm] + H+ [cytoplasm] + phosphate [cytoplasm]

48. Copper export via ATPase, periplasmatic
   ATP [cytoplasm] + Cu2+ [cytoplasm] + H2O [cytoplasm] => ADP [cytoplasm] + Cu2+ [periplasm] + H+ [cytoplasm] + phosphate [cytoplasm]

49. laurate diffusion extracellular to periplasm
   laurate [extracellular] <=> laurate [periplasm]

50. Fatty acid (dodecanoate) transport via facilitated irreversible diffusion, periplasmatic
   laurate [periplasm] <=> laurate [cytoplasm]

51. Dextrin diffusion extracellular to periplasm
   Dextrin [extracellular] <=> Dextrin [periplasm]

52. Dextrin uptake via ABC transporter, periplasmatic
   ATP [cytoplasm] + Dextrin [periplasm] + H2O [cytoplasm] => ADP [cytoplasm] + Dextrin [cytoplasm] + H+ [cytoplasm] + phosphate [cytoplasm]

53. 2-deoxy-D-ribose diffusion extracellular to periplasm
   2-deoxy-D-ribose [extracellular] <=> 2-deoxy-D-ribose [periplasm]

54. Deoxyribose transport via ABC system, periplasmatic
   ATP [cytoplasm] + 2-deoxy-D-ribose [periplasm] + H2O [cytoplasm] => ADP [cytoplasm] + 2-deoxy-D-ribose [cytoplasm] + H+ [cytoplasm] + phosphate [cytoplasm]

55. etha[c] diffusion extracellular to periplasm
   Ethanolamine [extracellular] <=> Ethanolamine [periplasm]

56. Ethanolamine transport in via proton symport, periplasmatic
   Ethanolamine [periplasm] + H+ [periplasm] => Ethanolamine [cytoplasm] + H+ [cytoplasm]

57. Fe2+ diffusion extracellular to periplasm
   Fe2+ [extracellular] <=> Fe2+ [periplasm]

58. iron (II) transport via ABC system, periplasmatic
   ATP [cytoplasm] + Fe2+ [periplasm] + H2O [cytoplasm] => ADP [cytoplasm] + Fe2+ [cytoplasm] + H+ [cytoplasm] + phosphate [cytoplasm]

59. Fe3+ diffusion extracellular to periplasm
   Fe3+ [extracellular] <=> Fe3+ [periplasm]

60. iron (III) transport via ABC system, periplasmatic, EC 3.6.3.30
   ATP [cytoplasm] + Fe3+ [periplasm] + H2O [cytoplasm] => ADP [cytoplasm] + Fe3+ [cytoplasm] + H+ [cytoplasm] + phosphate [cytoplasm]

61. Folate diffusion extracellular to periplasm
   Folate [extracellular] <=> Folate [periplasm]

62. FOLt, periplasmatic
   Folate [periplasm] + H+ [periplasm] <=> Folate [cytoplasm] + H+ [cytoplasm]

63. D-Galactose diffusion extracellular to periplasm
   D-Galactose [extracellular] <=> D-Galactose [periplasm]

64. D-galactose transport via ABC system, periplasmatic, EC 3.6.3.17
   ATP [cytoplasm] + D-Galactose [periplasm] + H2O [cytoplasm] => ADP [cytoplasm] + D-Galactose [cytoplasm] + H+ [cytoplasm] + phosphate [cytoplasm]

65. D-Galactose Transport via Proton Symport, periplasmatic
   D-Galactose [periplasm] + 2 H+ [periplasm] <=> D-Galactose [cytoplasm] + 2 H+ [cytoplasm]

66. D-gluconate diffusion extracellular to periplasm
   D-gluconate [extracellular] <=> D-gluconate [periplasm]

67. D-gluconate transport via proton symport, reversible, periplasmatic
   D-gluconate [periplasm] + H+ [periplasm] <=> D-gluconate [cytoplasm] + H+ [cytoplasm]

68. D-glucose diffusion extracellular to periplasm
   D-glucose [extracellular] <=> D-glucose [periplasm]

69. D-glucose transport via ABC system, periplasmatic, EC 3.6.3.17
   ATP [cytoplasm] + D-glucose [periplasm] + H2O [cytoplasm] => ADP [cytoplasm] + D-glucose [cytoplasm] + H+ [cytoplasm] + phosphate [cytoplasm]

70. D-glucose transport in via proton symport, periplasmatic
   D-glucose [periplasm] + H+ [periplasm] => D-glucose [cytoplasm] + H+ [cytoplasm]

71. D-Glutamate diffusion extracellular to periplasm
   D-Glutamate [extracellular] <=> D-Glutamate [periplasm]

72. glucose/mannose:H+ permease, periplasmatic
   D-Glutamate [periplasm] + H+ [cytoplasm] + D-Mannose [cytoplasm] <=> D-Glutamate [cytoplasm] + H+ [periplasm] + D-Mannose [periplasm]

73. D-mannose transport in via proton symport reversible, periplasmatic
   H+ [periplasm] + D-Mannose [periplasm] <=> H+ [cytoplasm] + D-Mannose [cytoplasm]

74. D-Mannose diffusion extracellular to periplasm
   D-Mannose [extracellular] <=> D-Mannose [periplasm]

75. L-glutamate diffusion extracellular to periplasm
   L-glutamate [extracellular] <=> L-glutamate [periplasm]

76. L-glutamate transport via proton symport, reversible, periplasmatic
   L-glutamate [periplasm] + H+ [periplasm] <=> L-glutamate [cytoplasm] + H+ [cytoplasm]

77. Major Facilitator (Mfs) Tcdb:2.A.18.6.3, periplasmatic
   L-glutamate [periplasm] + Sodium [periplasm] => L-glutamate [cytoplasm] + Sodium [cytoplasm]

78. Glycine diffusion extracellular to periplasm
   Glycine [extracellular] <=> Glycine [periplasm]

79. glycine reversible transport via sodium symport, periplasmatic
   Glycine [periplasm] + Sodium [periplasm] <=> Glycine [cytoplasm] + Sodium [cytoplasm]

80. Water diffusion extracellular to periplasm
   H2O [extracellular] <=> H2O [periplasm]

81. H2O Transport via Diffusion, periplasmatic
   H2O [periplasm] <=> H2O [cytoplasm]

82. Hexadecanoate (n-C16:0) diffusion extracellular to periplasm
   Hexadecanoate (n-C16:0) [extracellular] <=> Hexadecanoate (n-C16:0) [periplasm]

83. Hexadecanoate transport via proton symport, periplasmatic
   H+ [periplasm] + Hexadecanoate (n-C16:0) [periplasm] => H+ [cytoplasm] + Hexadecanoate (n-C16:0) [cytoplasm]

84. Mercury (Hg+2) ABC transporter, periplasmatic
   ATP [cytoplasm] + H2O [cytoplasm] + Hg2+ [cytoplasm] => ADP [cytoplasm] + H+ [cytoplasm] + Hg2+ [periplasm] + phosphate [cytoplasm]

85. Hg2+ diffusion extracellular to periplasm
   Hg2+ [extracellular] <=> Hg2+ [periplasm]

86. Hypoxanthine diffusion extracellular to periplasm
   Hypoxanthine [extracellular] <=> Hypoxanthine [periplasm]

87. Hypoxanthine Transport, periplasmatic
   Hypoxanthine [periplasm] <=> Hypoxanthine [cytoplasm]

88. proton diffusion extracellular to periplasm
   H+ [extracellular] <=> H+ [periplasm]

89. D-lactate diffusion extracellular to periplasm
   D-lactate [extracellular] <=> D-lactate [periplasm]

90. D-Lactate Transport via Proton Symport, periplasmatic
   H+ [periplasm] + D-lactate [periplasm] <=> H+ [cytoplasm] + D-lactate [cytoplasm]

91. Maltose diffusion extracellular to periplasm
   Maltose [extracellular] <=> Maltose [periplasm]

92. maltose transport via ABC system, periplasmatic, EC 3.6.3.19
   ATP [cytoplasm] + H2O [cytoplasm] + Maltose [periplasm] => ADP [cytoplasm] + H+ [cytoplasm] + Maltose [cytoplasm] + phosphate [cytoplasm]

93. (S)-malate(2-) diffusion extracellular to periplasm
   L-malate [extracellular] <=> L-malate [periplasm]

94. na1[c]/malate symporter, periplasmatic
   L-malate [periplasm] + Sodium [periplasm] <=> L-malate [cytoplasm] + Sodium [cytoplasm]

95. L-malate reversible transport via proton symport, periplasmatic
   H+ [periplasm] + L-malate [periplasm] <=> H+ [cytoplasm] + L-malate [cytoplasm]

96. mannotriose (beta-1,4) diffusion extracellular to periplasm
   mannotriose (beta-1,4) [extracellular] <=> mannotriose (beta-1,4) [periplasm]

97. mannotriose transport via ABC transporter, periplasmatic
   ATP [cytoplasm] + H2O [cytoplasm] + mannotriose (beta-1,4) [periplasm] => ADP [cytoplasm] + H+ [cytoplasm] + mannotriose (beta-1,4) [cytoplasm] + phosphate [cytoplasm]

98. Melibiose diffusion extracellular to periplasm
   Melibiose [extracellular] <=> Melibiose [periplasm]

99. melibiose transport via ABC system (import), periplasmatic
   ATP [cytoplasm] + H2O [cytoplasm] + Melibiose [periplasm] => ADP [cytoplasm] + H+ [cytoplasm] + Melibiose [cytoplasm] + phosphate [cytoplasm]

100. magnesium diffusion extracellular to periplasm
   magnesium [extracellular] <=> magnesium [periplasm]

101. magnesium transport via ABC system, periplasmatic
   ATP [cytoplasm] + H2O [cytoplasm] + magnesium [periplasm] => ADP [cytoplasm] + H+ [cytoplasm] + magnesium [cytoplasm] + phosphate [cytoplasm]

102. magnesium transport in/out via permease (no H+), periplasmatic
   magnesium [cytoplasm] <=> magnesium [periplasm]

103. Mn2+ diffusion extracellular to periplasm
   Mn2+ [extracellular] <=> Mn2+ [periplasm]

104. manganese transport in via proton symport, periplasmatic
   H+ [periplasm] + Mn2+ [periplasm] => H+ [cytoplasm] + Mn2+ [cytoplasm]

105. D-Mannitol diffusion extracellular to periplasm
   D-Mannitol [extracellular] <=> D-Mannitol [periplasm]

106. mannitol transport in via proton symport, periplasmatic
   H+ [periplasm] + D-Mannitol [periplasm] <=> H+ [cytoplasm] + D-Mannitol [cytoplasm]

107. Menaquinone 7 diffusion extracellular to periplasm
   Menaquinone 7 [extracellular] <=> Menaquinone 7 [periplasm]

108. Menaquinone secretion (menaquinone 7), periplasmatic
   Menaquinone 7 [periplasm] => Menaquinone 7 [cytoplasm]

109. Sodium diffusion extracellular to periplasm
   Sodium [extracellular] <=> Sodium [periplasm]

110. sodium transport out via proton antiport, periplasmatic
   H+ [periplasm] + Sodium [cytoplasm] => H+ [cytoplasm] + Sodium [periplasm]

111. Transport of Ammonium ion, periplasmatic
   Ammonium [periplasm] <=> Ammonium [cytoplasm]

112. Ammonium diffusion extracellular to periplasm
   Ammonium [extracellular] <=> Ammonium [periplasm]

113. Nitrite diffusion extracellular to periplasm
   Nitrite [extracellular] <=> Nitrite [periplasm]

114. nitrite transport in via proton symport, reversible, periplasmatic
   H+ [periplasm] + Nitrite [periplasm] <=> H+ [cytoplasm] + Nitrite [cytoplasm]

115. Nitrate diffusion extracellular to periplasm
   Nitrate [extracellular] <=> Nitrate [periplasm]

116. nitrate transport in via proton symport, periplasmatic
   H+ [periplasm] + Nitrate [periplasm] => H+ [cytoplasm] + Nitrate [cytoplasm]

117. O2 transport in via diffusion, periplasmatic
   O2 [periplasm] => O2 [cytoplasm]

118. O2 diffusion extracellular to periplasm
   O2 [extracellular] <=> O2 [periplasm]

119. octadecanoate (n-C18:0) diffusion extracellular to periplasm
   octadecanoate (n-C18:0) [extracellular] <=> octadecanoate (n-C18:0) [periplasm]

120. Octadecanoate transport via proton symport, periplasmatic
   H+ [periplasm] + octadecanoate (n-C18:0) [periplasm] => H+ [cytoplasm] + octadecanoate (n-C18:0) [cytoplasm]

121. Oxalate secretion by diffusion, periplasmatic
   oxalate(2-) [cytoplasm] => oxalate(2-) [periplasm]

122. oxalate(2-) diffusion extracellular to periplasm
   oxalate(2-) [extracellular] <=> oxalate(2-) [periplasm]

123. Lead diffusion extracellular to periplasm
   Lead [extracellular] <=> Lead [periplasm]

124. Lead (Pb+2) ABC transporter, periplasmatic
   ATP [cytoplasm] + H2O [cytoplasm] + Lead [cytoplasm] => ADP [cytoplasm] + H+ [cytoplasm] + Lead [periplasm] + phosphate [cytoplasm]

125. Protoheme diffusion extracellular to periplasm
   Protoheme [extracellular] <=> Protoheme [periplasm]

126. Heme transport via ABC system, periplasmatic
   ATP [cytoplasm] + H2O [cytoplasm] + Protoheme [periplasm] => ADP [cytoplasm] + H+ [cytoplasm] + Protoheme [cytoplasm] + phosphate [cytoplasm]

127. phosphate transport via ABC system, periplasmatic
   ATP [cytoplasm] + H2O [cytoplasm] + phosphate [periplasm] => ADP [cytoplasm] + H+ [cytoplasm] + 2 phosphate [cytoplasm]

128. Transport of Orthophosphate, periplasmatic
   H+ [periplasm] + phosphate [periplasm] <=> H+ [cytoplasm] + phosphate [cytoplasm]

129. hydrogenphosphate diffusion extracellular to periplasm
   phosphate [extracellular] <=> phosphate [periplasm]

130. Diphosphate export via proton symport, periplasmatic
   H+ [cytoplasm] + Diphosphate [cytoplasm] => H+ [periplasm] + Diphosphate [periplasm]

131. Diphosphate diffusion extracellular to periplasm
   Diphosphate [extracellular] <=> Diphosphate [periplasm]

132. L-proline diffusion extracellular to periplasm
   L-proline [extracellular] <=> L-proline [periplasm]

133. proline transporter, periplasmatic
   Sodium [periplasm] + L-proline [periplasm] <=> Sodium [cytoplasm] + L-proline [cytoplasm]

134. Riboflavin diffusion extracellular to periplasm
   Riboflavin [extracellular] <=> Riboflavin [periplasm]

135. riboflavin transport in via proton symport reversible, periplasmatic
   H+ [periplasm] + Riboflavin [periplasm] <=> H+ [cytoplasm] + Riboflavin [cytoplasm]

136. D-ribose diffusion extracellular to periplasm
   D-ribose [extracellular] <=> D-ribose [periplasm]

137. D-ribose transport via ABC system, periplasmatic, EC 3.6.3.17
   ATP [cytoplasm] + H2O [cytoplasm] + D-ribose [periplasm] => ADP [cytoplasm] + H+ [cytoplasm] + phosphate [cytoplasm] + D-ribose [cytoplasm]

138. D-ribose transport out via ABC system, periplasmatic
   ATP [cytoplasm] + H2O [cytoplasm] + D-ribose [cytoplasm] => ADP [cytoplasm] + H+ [cytoplasm] + phosphate [cytoplasm] + D-ribose [periplasm]

139. L-serine diffusion extracellular to periplasm
   L-serine [extracellular] <=> L-serine [periplasm]

140. L-serine reversible transport via proton symport, periplasmatic
   H+ [periplasm] + L-serine [periplasm] <=> H+ [cytoplasm] + L-serine [cytoplasm]

141. sulfate diffusion extracellular to periplasm
   sulfate [extracellular] <=> sulfate [periplasm]

142. sulfate transport in via proton symport, periplasmatic
   H+ [periplasm] + sulfate [periplasm] <=> H+ [cytoplasm] + sulfate [cytoplasm]

143. sulfate transport via ABC system, periplasmatic, EC 3.6.3.25
   ATP [cytoplasm] + H2O [cytoplasm] + sulfate [periplasm] => ADP [cytoplasm] + H+ [cytoplasm] + phosphate [cytoplasm] + sulfate [cytoplasm]

144. Stachyose diffusion extracellular to periplasm
   Stachyose [extracellular] <=> Stachyose [periplasm]

145. stachyose transport via ABC system (import), periplasmatic
   ATP [cytoplasm] + H2O [cytoplasm] + Stachyose [periplasm] => ADP [cytoplasm] + H+ [cytoplasm] + phosphate [cytoplasm] + Stachyose [cytoplasm]

146. Succinate diffusion extracellular to periplasm
   Succinate [extracellular] <=> Succinate [periplasm]

147. succinate transport via proton symport, periplasmatic
   H+ [periplasm] + Succinate [periplasm] <=> H+ [cytoplasm] + Succinate [cytoplasm]

148. Sucrose diffusion extracellular to periplasm
   Sucrose [extracellular] <=> Sucrose [periplasm]

149. sucrose transport in via proton symport, periplasmatic
   H+ [periplasm] + Sucrose [periplasm] => H+ [cytoplasm] + Sucrose [cytoplasm]

150. Thiamin diffusion extracellular to periplasm
   Thiamin [extracellular] <=> Thiamin [periplasm]

151. thiamine transport via ABC system, periplasmatic
   ATP [cytoplasm] + H2O [cytoplasm] + Thiamin [periplasm] => ADP [cytoplasm] + H+ [cytoplasm] + phosphate [cytoplasm] + Thiamin [cytoplasm]

152. tetradecanoate (n-C14:0) diffusion extracellular to periplasm
   tetradecanoate (n-C14:0) [extracellular] <=> tetradecanoate (n-C14:0) [periplasm]

153. Tetradecanoate transport via proton symport, periplasmatic
   H+ [periplasm] + tetradecanoate (n-C14:0) [periplasm] => H+ [cytoplasm] + tetradecanoate (n-C14:0) [cytoplasm]

154. L-tyrosine diffusion extracellular to periplasm
   L-tyrosine [extracellular] <=> L-tyrosine [periplasm]

155. L-tyrosine reversible transport via proton symport, periplasmatic
   H+ [periplasm] + L-tyrosine [periplasm] <=> H+ [cytoplasm] + L-tyrosine [cytoplasm]

156. uracil diffusion extracellular to periplasm
   uracil [extracellular] <=> uracil [periplasm]

157. uracil transport in via proton symport, periplasmatic
   H+ [periplasm] + uracil [periplasm] => H+ [cytoplasm] + uracil [cytoplasm]

158. Xanthine diffusion extracellular to periplasm
   Xanthine [extracellular] <=> Xanthine [periplasm]

159. xanthine transport in via proton symport, periplasmatic
   H+ [periplasm] + Xanthine [periplasm] => H+ [cytoplasm] + Xanthine [cytoplasm]

Subsystem: Transport, periplasmatic